Organism: Pyrobaculum calidifontis JCM 11548. Proteins placed by automatic annotation (unreviewed entries).

Sub-pathway: S-adenosylmethioninamine from S-adenosyl-L-methionine
Step 1 of 1: adenosylmethionine decarboxylase (EC 4.1.1.50). Genes: speH (Pcal_0807, A3MUB6)
  S-adenosyl-L-methionine + H(+) = S-adenosyl 3-(methylsulfanyl)propylamine + CO2 [RHEA:15981]

Pathway: S-adenosylmethioninamine biosynthesis (amine and polyamine biosynthesis) in Pyrobaculum calidifontis JCM 11548.
